Pathway: Thiamine metabolism - Aquarana catesbeiana (American bullfrog)
KEGG pathway acat00730
Organism: Aquarana catesbeiana (American bullfrog) (Eukaryotes > Animals > Amphibians > Anura)
Genes are placed on KEGG's reference pathway by orthology. The organism may not use every step.
Class: Metabolism > Metabolism of cofactors and vitamins

[Reactions]
  Thiamin monophosphate => Thiamine. Thiamin monophosphate + H2O <=> Thiamine + Orthophosphate (R02135, EC 3.1.3.1). Catalysed by alkaline phosphatase: 141139905, 141139906.
  Thiamine => Thiamin diphosphate. ATP + Thiamine <=> AMP + Thiamin diphosphate (R00619, EC 2.7.6.2). Catalysed by thiamine pyrophosphokinase: TPK1 (141144603).
  Thiamin diphosphate => Thiamin monophosphate. Thiamin diphosphate + H2O <=> Thiamin monophosphate + Orthophosphate (R00615, EC 3.6.1.15). Catalysed by nucleoside-triphosphatase: NTPCR (141140406).
  Thiamin triphosphate => Thiamin diphosphate. Thiamin triphosphate + H2O <=> Thiamin diphosphate + Orthophosphate (R00618, EC 3.6.1.28). Catalysed by thiamine-triphosphatase: THTPA (141145746).
  Thiamin diphosphate => Thiamin triphosphate. Thiamin diphosphate + ADP <=> Thiamin triphosphate + AMP (R11319, EC 2.7.4.3). Catalysed by adenylate kinase: AK5 (141103750), AK4 (141103805), AK1 (141108645), AK8 (141108686), AK7 (141117420), AK2 (141128195).
  [Enzyme]-cysteine + L-Cysteine => [Enzyme]-S-sulfanylcysteine. [Enzyme]-cysteine + L-Cysteine <=> [Enzyme]-S-sulfanylcysteine + L-Alanine (R07460, EC 2.8.1.7). Catalysed by cysteine desulfurase: NFS1 (141113466).
